Pathway: Lysine biosynthesis - Roseinatronobacter bogoriensis subsp. barguzinensis
KEGG pathway rbg00300
Organism: Roseinatronobacter bogoriensis subsp. barguzinensis (Prokaryotes > Bacteria > Alphaproteobacteria > Roseinatronobacter)
Projected from a reference pathway through KEGG orthologs, so not all of it need apply to this organism.
Class: Metabolism > Amino acid metabolism

Lysine biosynthesis, succinyl-DAP pathway, aspartate => lysine (module M00016, complete in this genome)
(1) L-Aspartate => 4-Phospho-L-aspartate. ATP + L-Aspartate <=> ADP + 4-Phospho-L-aspartate (R00480, EC 2.7.2.4). Catalysed by aspartate kinase: BG454_10045, BG454_06220.
(2) 4-Phospho-L-aspartate => L-Aspartate 4-semialdehyde. L-Aspartate 4-semialdehyde + Orthophosphate + NADP+ <=> 4-Phospho-L-aspartate + NADPH + H+ (R02291, EC 1.2.1.11). Catalysed by aspartate-semialdehyde dehydrogenase: BG454_08000.
(3) L-Aspartate 4-semialdehyde => (2S,4S)-4-Hydroxy-2,3,4,5-tetrahydrodipicolinate. L-Aspartate 4-semialdehyde + Pyruvate <=> (2S,4S)-4-Hydroxy-2,3,4,5-tetrahydrodipicolinate + H2O (R10147, EC 4.3.3.7). Catalysed by 4-hydroxy-tetrahydrodipicolinate synthase: BG454_00030, BG454_00645.
(4) (2S,4S)-4-Hydroxy-2,3,4,5-tetrahydrodipicolinate => 2,3,4,5-Tetrahydrodipicolinate. 2,3,4,5-Tetrahydrodipicolinate + NAD+ + H2O <=> (2S,4S)-4-Hydroxy-2,3,4,5-tetrahydrodipicolinate + NADH + H+ (R04198, EC 1.17.1.8). Catalysed by 4-hydroxy-tetrahydrodipicolinate reductase: BG454_14415. Alternatively: 2,3,4,5-Tetrahydrodipicolinate + NADP+ + H2O <=> (2S,4S)-4-Hydroxy-2,3,4,5-tetrahydrodipicolinate + NADPH + H+ (R04199, EC 1.17.1.8). Catalysed by 4-hydroxy-tetrahydrodipicolinate reductase: BG454_14415.
(5) 2,3,4,5-Tetrahydrodipicolinate => N-Succinyl-2-L-amino-6-oxoheptanedioate. Succinyl-CoA + 2,3,4,5-Tetrahydrodipicolinate + H2O <=> CoA + N-Succinyl-2-L-amino-6-oxoheptanedioate (R04365, EC 2.3.1.117). Catalysed by 2,3,4,5-tetrahydropyridine-2,6-dicarboxylate N-succinyltransferase: dapD (BG454_14825).
(6) N-Succinyl-2-L-amino-6-oxoheptanedioate <=> N-Succinyl-LL-2,6-diaminoheptanedioate. N-Succinyl-LL-2,6-diaminoheptanedioate + 2-Oxoglutarate <=> N-Succinyl-2-L-amino-6-oxoheptanedioate + L-Glutamate (R04475, EC 2.6.1.17). Catalysed by acetylornithine/N-succinyldiaminopimelate aminotransferase: BG454_14485.
(7) N-Succinyl-LL-2,6-diaminoheptanedioate => LL-2,6-Diaminoheptanedioate. N-Succinyl-LL-2,6-diaminoheptanedioate + H2O <=> Succinate + LL-2,6-Diaminoheptanedioate (R02734, EC 3.5.1.18). Catalysed by succinyl-diaminopimelate desuccinylase: BG454_11195.
(8) LL-2,6-Diaminoheptanedioate <=> meso-2,6-Diaminoheptanedioate (R02735, EC 5.1.1.7). Catalysed by diaminopimelate epimerase: BG454_05485.
(9) meso-2,6-Diaminoheptanedioate => L-Lysine. meso-2,6-Diaminoheptanedioate <=> L-Lysine + CO2 (R00451, EC 4.1.1.20). Catalysed by diaminopimelate decarboxylase: lysA (BG454_15520).

Further reactions
* meso-2,6-Diaminoheptanedioate => UDP-N-acetylmuramoyl-L-alanyl-gamma-D-glutamyl-meso-2,6-diaminopimelate. ATP + UDP-N-acetylmuramoyl-L-alanyl-D-glutamate + meso-2,6-Diaminoheptanedioate <=> ADP + Orthophosphate + UDP-N-acetylmuramoyl-L-alanyl-gamma-D-glutamyl-meso-2,6-diaminopimelate (R02788, EC 6.3.2.13). Catalysed by UDP-N-acetylmuramoyl-L-alanyl-D-glutamate--2,6-diaminopimelate ligase: BG454_13810.
* UDP-N-acetylmuramoyl-L-alanyl-gamma-D-glutamyl-meso-2,6-diaminopimelate => UDP-N-acetylmuramoyl-L-alanyl-D-glutamyl-6-carboxy-L-lysyl-D-alanyl-D-alanine. ATP + UDP-N-acetylmuramoyl-L-alanyl-gamma-D-glutamyl-meso-2,6-diaminopimelate + D-Alanyl-D-alanine <=> ADP + Orthophosphate + UDP-N-acetylmuramoyl-L-alanyl-D-glutamyl-6-carboxy-L-lysyl-D-alanyl-D-alanine (R04617, EC 6.3.2.10). Catalysed by UDP-N-acetylmuramoyl-tripeptide--D-alanyl-D-alanine ligase: BG454_13805.
* L-Homoserine <=> L-Aspartate 4-semialdehyde. L-Homoserine + NAD+ <=> L-Aspartate 4-semialdehyde + NADH + H+ (R01773, EC 1.1.1.3). Catalysed by homoserine dehydrogenase: BG454_05120.
* L-Homoserine <=> L-Aspartate 4-semialdehyde. L-Homoserine + NADP+ <=> L-Aspartate 4-semialdehyde + NADPH + H+ (R01775, EC 1.1.1.3). Catalysed by homoserine dehydrogenase: BG454_05120.

Modules complete in this genome
* Lysine biosynthesis, succinyl-DAP pathway, aspartate => lysine (M00016)
